Organism: Nostoc edaphicum CCNP1411. Proteins placed by automatic annotation (unreviewed entries).

Sub-pathway: D-alanine from L-alanine
Step 1 of 1: alanine racemase (EC 5.1.1.1). Genes: HUN01_26230 (A0A7D7LHZ0)
  L-alanine = D-alanine [RHEA:20249]

Pathway: D-alanine biosynthesis (amino-acid biosynthesis) in Nostoc edaphicum CCNP1411.
